A KEGG organism pathway
Organism: Janibacter limosus (Prokaryotes > Bacteria > Actinomycetota > Janibacter)
Projected from a reference pathway through KEGG orthologs, so not all of it need apply to this organism.
Only part of this genome's gene assignments is listed here.

Reaction sequence 1:
(1) L-Glutamyl-tRNA(Glu) => (S)-4-Amino-5-oxopentanoate. L-Glutamyl-tRNA(Glu) + NADPH + H+ <=> (S)-4-Amino-5-oxopentanoate + tRNA(Glu) + NADP+ (R04109, EC 1.2.1.70). Catalysed by glutamyl-tRNA reductase: EXU32_01880.
(2) (S)-4-Amino-5-oxopentanoate => 5-Aminolevulinate. 5-Aminolevulinate <=> (S)-4-Amino-5-oxopentanoate (R02272, EC 5.4.3.8). Catalysed by glutamate-1-semialdehyde 2,1-aminomutase: hemL (EXU32_01905).
(3) 5-Aminolevulinate => Porphobilinogen. 2 5-Aminolevulinate <=> Porphobilinogen + 2 H2O (R00036, EC 4.2.1.24). Catalysed by porphobilinogen synthase: hemB (EXU32_01895).
(4) Porphobilinogen => Hydroxymethylbilane. 4 Porphobilinogen + H2O <=> Hydroxymethylbilane + 4 Ammonia (R00084, EC 2.5.1.61). Catalysed by hydroxymethylbilane synthase: hemC (EXU32_01885).
(5) Hydroxymethylbilane => Uroporphyrinogen III. Hydroxymethylbilane <=> Uroporphyrinogen III + H2O (R03165, EC 4.2.1.75). Catalysed by uroporphyrinogen-III synthase: EXU32_03615, EXU32_03635; uroporphyrinogen III methyltransferase / synthase: EXU32_01890.
(6) Uroporphyrinogen III => Coproporphyrinogen III. Uroporphyrinogen III <=> Coproporphyrinogen III + 4 CO2 (R03197, EC 4.1.1.37). Catalysed by uroporphyrinogen decarboxylase: hemE (EXU32_07640).
(7) Coproporphyrinogen III => Coproporphyrin III. Coproporphyrinogen III + 3 Oxygen <=> Coproporphyrin III + 3 Hydrogen peroxide (R04178, EC 1.3.3.15). Catalysed by protoporphyrinogen/coproporphyrinogen III oxidase: hemG (EXU32_07630).
(8) Coproporphyrin III => Fe-coproporphyrin III. Fe-coproporphyrin III + 2 H+ <=> Coproporphyrin III + Fe2+ (R11329, EC 4.99.1.9). Catalysed by protoporphyrin/coproporphyrin ferrochelatase: EXU32_07750.
(9) Fe-coproporphyrin III => Heme. Fe-coproporphyrin III + 2 Hydrogen peroxide <=> Heme + 2 CO2 + 4 H2O (R11522, EC 1.3.98.5). Catalysed by hydrogen peroxide-dependent heme synthase: EXU32_07625.

Reaction sequence 2:
(1) Uroporphyrinogen III => Precorrin 2. 2 S-Adenosyl-L-methionine + Uroporphyrinogen III <=> 2 S-Adenosyl-L-homocysteine + Precorrin 2 (R03194, EC 2.1.1.107). Catalysed by uroporphyrin-III C-methyltransferase: cobA (EXU32_09460); uroporphyrinogen III methyltransferase / synthase: EXU32_01890.
(2) Precorrin 2 => Precorrin 3A. S-Adenosyl-L-methionine + Precorrin 2 <=> S-Adenosyl-L-homocysteine + Precorrin 3A + H+ (R03948, EC 2.1.1.130). Catalysed by precorrin-2 C20-methyltransferase / precorrin-3B C17-methyltransferase: EXU32_09415.
(3) Precorrin 3A => Precorrin 3B. Precorrin 3A + Oxygen + NADH + H+ <=> Precorrin 3B + NAD+ + H2O (R05217, EC 1.14.13.83). Catalysed by precorrin-3B synthase: EXU32_09405.
(4) Precorrin 3B => Precorrin 4. S-Adenosyl-L-methionine + Precorrin 3B <=> S-Adenosyl-L-homocysteine + Precorrin 4 (R05180, EC 2.1.1.131). Catalysed by precorrin-2 C20-methyltransferase / precorrin-3B C17-methyltransferase: EXU32_09415.
(5) Precorrin 4 => Precorrin 5. S-Adenosyl-L-methionine + Precorrin 4 <=> S-Adenosyl-L-homocysteine + Precorrin 5 (R05181, EC 2.1.1.133). Catalysed by precorrin-4/cobalt-precorrin-4 C11-methyltransferase: cobM (EXU32_09435).
(6) Precorrin 5 => Precorrin 6X. Precorrin 6X + Acetate + S-Adenosyl-L-homocysteine <=> Precorrin 5 + S-Adenosyl-L-methionine + H2O (R05219, EC 2.1.1.152). Catalysed by precorrin-6A synthase: EXU32_09385.
(7) Precorrin 6X => Precorrin 6Y. Precorrin 6Y + NADP+ <=> Precorrin 6X + NADPH + H+ (R05150, EC 1.3.1.54). Catalysed by precorrin-6A/cobalt-precorrin-6A reductase: EXU32_09480.
(8) Precorrin 6Y => Precorrin 8X. 2 S-Adenosyl-L-methionine + Precorrin 6Y <=> 2 S-Adenosyl-L-homocysteine + Precorrin 8X + CO2 (R05149, EC 2.1.1.132). Catalysed by precorrin-6B C5,15-methyltransferase / cobalt-precorrin-6B C5,C15-methyltransferase: cbiE (EXU32_09440).
(9) Precorrin 8X <=> Hydrogenobyrinate (R05177, EC 5.4.99.61). Catalysed by precorrin-8X/cobalt-precorrin-8 methylmutase: EXU32_09410.
(10) Hydrogenobyrinate => Hydrogenobyrinate a,c diamide. Hydrogenobyrinate + 2 L-Glutamine + 2 ATP + 2 H2O <=> Hydrogenobyrinate a,c diamide + 2 Orthophosphate + 2 L-Glutamate + 2 ADP (R05224, EC 6.3.5.9). Catalysed by cobyrinic acid a,c-diamide synthase: EXU32_09455.
(11) Hydrogenobyrinate a,c diamide => Cob(II)yrinate a,c diamide. Hydrogenobyrinate a,c diamide + Cobalt ion + ATP + H2O <=> Cob(II)yrinate a,c diamide + Orthophosphate + ADP + H+ (R05227, EC 6.6.1.2). Catalysed by cobaltochelatase CobN: cobN (EXU32_09400).

Reaction sequence 3 (genes listed for only part of it):
(1) L-Glutamate => L-Glutamyl-tRNA(Glu). tRNA(Glu) + L-Glutamate + ATP <=> L-Glutamyl-tRNA(Glu) + Diphosphate + AMP (R05578, EC 6.1.1.17). Catalysed by glutamyl-tRNA synthetase: EXU32_10045.
(2) L-Glutamyl-tRNA(Glu) => (S)-4-Amino-5-oxopentanoate. Reaction R04109 (EXU32_01880), as in step 1 of reaction sequence 1.
(3) (S)-4-Amino-5-oxopentanoate => 5-Aminolevulinate. Reaction R02272 (hemL), as in step 2 of reaction sequence 1.
(4) 5-Aminolevulinate => Porphobilinogen. Reaction R00036 (hemB), as in step 3 of reaction sequence 1.
(5) Porphobilinogen => Hydroxymethylbilane. Reaction R00084 (hemC), as in step 4 of reaction sequence 1.
(6) Hydroxymethylbilane => Uroporphyrinogen III. Reaction R03165 (EXU32_03615, EXU32_03635, EXU32_01890), as in step 5 of reaction sequence 1.
(7) Uroporphyrinogen III => Coproporphyrinogen III. Reaction R03197 (hemE), as in step 6 of reaction sequence 1.
(8) Coproporphyrinogen III => Protoporphyrinogen IX. Reaction R03220 or R06895.
(9) Protoporphyrinogen IX => Protoporphyrin. Protoporphyrinogen IX + 3 Oxygen <=> Protoporphyrin + 3 Hydrogen peroxide (R03222, EC 1.3.3.4). Catalysed by protoporphyrinogen/coproporphyrinogen III oxidase: hemG.
(10) Protoporphyrin => Heme. Protoporphyrin + Fe2+ <=> Heme + 2 H+ (R00310, EC 4.98.1.1). Catalysed by protoporphyrin/coproporphyrin ferrochelatase: EXU32_07750.

Reaction sequence 4 (genes listed for only part of it):
(1) Cob(II)yrinate a,c diamide => Adenosyl cobyrinate a,c diamide. 2 ATP + 2 Cob(II)yrinate a,c diamide + [Reduced NADPH---hemoprotein reductase] <=> 2 Triphosphate + 2 Adenosyl cobyrinate a,c diamide + [Oxidized NADPH---hemoprotein reductase] (R12184, EC 2.5.1.17). Catalysed by cob(I)alamin adenosyltransferase: EXU32_10520; cob(I)alamin adenosyltransferase: cobO (EXU32_09450).
(2) Adenosyl cobyrinate a,c diamide => Adenosyl cobyrinate hexaamide. Adenosyl cobyrinate a,c diamide + 4 L-Glutamine + 4 ATP + 4 H2O <=> Adenosyl cobyrinate hexaamide + 4 L-Glutamate + 4 Orthophosphate + 4 ADP (R05225, EC 6.3.5.10). Catalysed by adenosylcobyric acid synthase: EXU32_09380.
(3) Adenosyl cobyrinate hexaamide => Adenosyl cobinamide. ATP + Adenosyl cobyrinate hexaamide + (R)-1-Aminopropan-2-ol <=> ADP + Orthophosphate + Adenosyl cobinamide (R07302, EC 6.3.1.10). Catalysed by adenosylcobinamide-phosphate synthase: cobD (EXU32_09475).
(4) Adenosyl cobinamide => Adenosyl cobinamide phosphate. Adenosyl cobinamide + ATP <=> Adenosyl cobinamide phosphate + ADP (R05221, EC 2.7.1.156). Catalysed by adenosylcobinamide kinase / adenosylcobinamide-phosphate guanylyltransferase: EXU32_09470. Alternatively: Adenosyl cobinamide + GTP <=> Adenosyl cobinamide phosphate + GDP (R06558, EC 2.7.1.156). Catalysed by adenosylcobinamide kinase / adenosylcobinamide-phosphate guanylyltransferase: EXU32_09470.
* Alternative to steps 3-4: Adenosyl cobyrinate hexaamide => Adenosyl cobinamide phosphate. Adenosyl cobyrinate hexaamide + D-1-Aminopropan-2-ol O-phosphate + ATP <=> Adenosyl cobinamide phosphate + ADP + Orthophosphate (R06529, EC 6.3.1.10). Catalysed by adenosylcobinamide-phosphate synthase: cobD.
(5) Adenosyl cobinamide phosphate => Adenosine-GDP-cobinamide. Adenosyl cobinamide phosphate + GTP <=> Adenosine-GDP-cobinamide + Diphosphate (R05222, EC 2.7.7.62). Catalysed by adenosylcobinamide kinase / adenosylcobinamide-phosphate guanylyltransferase: EXU32_09470.
(6) New starting compound: Dimethylbenzimidazole => N1-(5-Phospho-alpha-D-ribosyl)-5,6-dimethylbenzimidazole. Nicotinate D-ribonucleotide + Dimethylbenzimidazole <=> Nicotinate + N1-(5-Phospho-alpha-D-ribosyl)-5,6-dimethylbenzimidazole + H+ (R04148, EC 2.4.2.21). Catalysed by nicotinate-nucleotide--dimethylbenzimidazole phosphoribosyltransferase: bluB (EXU32_09395).
(7) N1-(5-Phospho-alpha-D-ribosyl)-5,6-dimethylbenzimidazole => alpha-Ribazole. Reaction R04594.
(8) Adenosine-GDP-cobinamide + alpha-Ribazole => Cobamide coenzyme. Cobamide coenzyme + GMP <=> Adenosine-GDP-cobinamide + alpha-Ribazole (R05223, EC 2.7.8.26). Catalysed by adenosylcobinamide-GDP ribazoletransferase: EXU32_09465.

Further reactions:
* Cobalt-sirohydrochlorin => Cobalt-factor III. Cobalt-sirohydrochlorin + S-Adenosyl-L-methionine <=> Cobalt-factor III + S-Adenosyl-L-homocysteine (R05808, EC 2.1.1.151). Catalysed by precorrin-2 C20-methyltransferase / precorrin-3B C17-methyltransferase: EXU32_09415.
* Cobalt-precorrin 4 => Cobalt-precorrin 5A. Cobalt-precorrin 4 + S-Adenosyl-L-methionine <=> Cobalt-precorrin 5A + S-Adenosyl-L-homocysteine (R05810, EC 2.1.1.271). Catalysed by precorrin-4/cobalt-precorrin-4 C11-methyltransferase: cobM.
* Cobalt-precorrin 6 => Cobalt-dihydro-precorrin 6. Cobalt-precorrin 6 + NADH + H+ <=> Cobalt-dihydro-precorrin 6 + NAD+ (R05812, EC 1.3.1.106). Catalysed by precorrin-6A/cobalt-precorrin-6A reductase: EXU32_09480.
* Cobalt-dihydro-precorrin 6 => Cobalt-precorrin 7. Cobalt-dihydro-precorrin 6 + S-Adenosyl-L-methionine <=> Cobalt-precorrin 7 + S-Adenosyl-L-homocysteine + CO2 (R07774, EC 2.1.1.196). Catalysed by precorrin-6B C5,15-methyltransferase / cobalt-precorrin-6B C5,C15-methyltransferase: cbiE.
* Cobalt-precorrin 7 => Cobalt-precorrin 8. Cobalt-precorrin 7 + S-Adenosyl-L-methionine <=> Cobalt-precorrin 8 + S-Adenosyl-L-homocysteine (R07775, EC 2.1.1.289). Catalysed by precorrin-6B C5,15-methyltransferase / cobalt-precorrin-6B C5,C15-methyltransferase: cbiE.
* Cobalt-precorrin 8 <=> Cobyrinate (R05814, EC 5.4.99.60). Catalysed by precorrin-8X/cobalt-precorrin-8 methylmutase: EXU32_09410.
* Cobyrinate => Cob(II)yrinate a,c diamide. Cobyrinate + 2 L-Glutamine + 2 ATP + 2 H2O <=> Cob(II)yrinate a,c diamide + 2 L-Glutamate + 2 ADP + 2 Orthophosphate (R05815, EC 6.3.5.11). Catalysed by cobyrinic acid a,c-diamide synthase: EXU32_09455.
* Cob(I)yrinate a,c diamide => Adenosyl cobyrinate a,c diamide. Cob(I)yrinate a,c diamide + ATP <=> Adenosyl cobyrinate a,c diamide + Triphosphate (R05220, EC 2.5.1.17). Catalysed by cob(I)alamin adenosyltransferase: EXU32_10520; cob(I)alamin adenosyltransferase: cobO.
* Uroporphyrinogen I => Coproporphyrinogen I. Uroporphyrinogen I <=> Coproporphyrinogen I + 4 CO2 (R04972, EC 4.1.1.37). Catalysed by uroporphyrinogen decarboxylase: hemE.
* Protoporphyrin => Magnesium protoporphyrin. ATP + Protoporphyrin + Magnesium cation + H2O <=> ADP + Orthophosphate + Magnesium protoporphyrin + 2 H+ (R03877, EC 6.6.1.1). Catalysed by magnesium chelatase subunit D: EXU32_09445; magnesium chelatase subunit I: EXU32_06750.
* Fe2+ => Fe3+. Oxygen + 4 Fe2+ + 4 H+ <=> 4 Fe3+ + 2 H2O (R00078, EC 1.16.3.1). Catalysed by bacterioferritin: bfr (EXU32_05375); bacterioferritin B: EXU32_16830; multicopper oxidase: EXU32_16185.
* Heme => Heme O. Heme + H2O + trans,trans-Farnesyl diphosphate <=> Heme O + Diphosphate (R07411, EC 2.5.1.141). Catalysed by heme o synthase: EXU32_06110.
* Heme O => Heme A. Heme O + H2O + 2 Acceptor <=> Heme A + 2 Reduced acceptor (R07412, EC 1.17.99.9). Catalysed by heme a synthase: EXU32_06115.
* Cob(I)alamin => Cobamide coenzyme. ATP + Cob(I)alamin <=> Triphosphate + Cobamide coenzyme (R01492, EC 2.5.1.17). Catalysed by cob(I)alamin adenosyltransferase: EXU32_10520; cob(I)alamin adenosyltransferase: cobO.
* Cobinamide => Adenosyl cobinamide. ATP + Cobinamide <=> Triphosphate + Adenosyl cobinamide (R07268, EC 2.5.1.17). Catalysed by cob(I)alamin adenosyltransferase: EXU32_10520; cob(I)alamin adenosyltransferase: cobO.

The pathway described above: Porphyrin metabolism - Janibacter limosus
KEGG pathway jli00860
Class: Metabolism > Metabolism of cofactors and vitamins

Modules complete in this genome:
* Heme biosynthesis, bacteria, glutamyl-tRNA => coproporphyrin III => heme (M00926)
